Organism: Mus musculus
Source: Rat Genome Database disease ontology annotations
Evidence codes: ISO sequence orthology

Genes annotated directly (1):
- Drd4 (dopamine receptor D4): susceptibility, ISO PMID:11126393

Disease: Reactive Attachment Disorder
Markedly disturbed and developmentally inappropriate social relatedness that begins before age 5 and is associated with grossly pathological child care. The child may persistently fail to initiate and respond to social interactions in a developmentally appropriate way (inhibited type) or there may be a pattern of diffuse attachments with nondiscriminate sociability (disinhibited type). (From DSM-V)
Identifier: DOID:9007872
Synonyms: Reactive Attachment Disorders
Parent terms: is a Neurodevelopmental Disorders
